Pathway: Amino sugar and nucleotide sugar metabolism - Leuconostoc gelidum JB7
KEGG pathway lge00520
Organism: Leuconostoc gelidum JB7 (Prokaryotes > Bacteria > Bacilli > Leuconostoc)
Genes are placed on KEGG's reference pathway by orthology. The organism may not use every step.
Class: Metabolism > Glycan biosynthesis and metabolism

UDP-MurNAc biosynthesis, Fru-6P => UDP-MurNAc (module M00995, complete in this genome)
Step 1: D-Fructose 6-phosphate => D-Glucosamine 6-phosphate. L-Glutamine + D-Fructose 6-phosphate <=> L-Glutamate + D-Glucosamine 6-phosphate (R00768, EC 2.6.1.16). Catalysed by glutamine---fructose-6-phosphate transaminase (isomerizing): C269_05900.
Step 2: D-Glucosamine 6-phosphate <=> alpha-D-Glucosamine 1-phosphate. alpha-D-Glucosamine 1-phosphate <=> D-Glucosamine 6-phosphate (R02060, EC 5.4.2.10). Catalysed by phosphoglucosamine mutase: glmM (C269_02905).
Step 3: alpha-D-Glucosamine 1-phosphate => N-Acetyl-alpha-D-glucosamine 1-phosphate. Acetyl-CoA + alpha-D-Glucosamine 1-phosphate <=> CoA + N-Acetyl-alpha-D-glucosamine 1-phosphate (R05332, EC 2.3.1.157). Catalysed by bifunctional UDP-N-acetylglucosamine pyrophosphorylase / glucosamine-1-phosphate N-acetyltransferase: C269_02505.
Step 4: N-Acetyl-alpha-D-glucosamine 1-phosphate => UDP-N-acetyl-alpha-D-glucosamine. UTP + N-Acetyl-alpha-D-glucosamine 1-phosphate <=> Diphosphate + UDP-N-acetyl-alpha-D-glucosamine (R00416, EC 2.7.7.23). Catalysed by bifunctional UDP-N-acetylglucosamine pyrophosphorylase / glucosamine-1-phosphate N-acetyltransferase: C269_02505.
Step 5: UDP-N-acetyl-alpha-D-glucosamine => UDP-N-acetyl-3-(1-carboxyvinyl)-D-glucosamine. Phosphoenolpyruvate + UDP-N-acetyl-alpha-D-glucosamine <=> UDP-N-acetyl-3-(1-carboxyvinyl)-D-glucosamine + Orthophosphate (R00660, EC 2.5.1.7). Catalysed by UDP-N-acetylglucosamine 1-carboxyvinyltransferase: C269_07210.
Step 6: UDP-N-acetyl-3-(1-carboxyvinyl)-D-glucosamine => UDP-N-acetylmuramate. UDP-N-acetylmuramate + NAD+ <=> UDP-N-acetyl-3-(1-carboxyvinyl)-D-glucosamine + NADH + H+ (R03191, EC 1.3.1.98). Catalysed by UDP-N-acetylmuramate dehydrogenase: murB (C269_02885). Alternatively: UDP-N-acetylmuramate + NADP+ <=> UDP-N-acetyl-3-(1-carboxyvinyl)-D-glucosamine + NADPH + H+ (R03192, EC 1.3.1.98). Catalysed by UDP-N-acetylmuramate dehydrogenase: murB.

UDP-Glc biosynthesis, Glc => UDP-Glc (module M00549, complete in this genome)
Step 1: alpha-D-Glucose => alpha-D-Glucose 6-phosphate. ATP + alpha-D-Glucose <=> ADP + alpha-D-Glucose 6-phosphate (R01786, EC 2.7.1.2). Catalysed by glucokinase: C269_03655.
Step 2: alpha-D-Glucose 6-phosphate <=> D-Glucose 1-phosphate. D-Glucose 1-phosphate <=> alpha-D-Glucose 6-phosphate (R00959, EC 5.4.2.2). Catalysed by phosphoglucomutase: C269_03200.
Step 3: D-Glucose 1-phosphate <=> UDP-glucose. UTP + D-Glucose 1-phosphate <=> Diphosphate + UDP-glucose (R00289, EC 2.7.7.9). Catalysed by UTP--glucose-1-phosphate uridylyltransferase: C269_03175.

UDP-Gal biosynthesis, Gal => UDP-Gal (module M00554, complete in this genome)
Step 1: alpha-D-Galactose => alpha-D-Galactose 1-phosphate. ATP + alpha-D-Galactose <=> ADP + alpha-D-Galactose 1-phosphate (R01092, EC 2.7.1.6). Catalysed by galactokinase: C269_02755.
Step 2: alpha-D-Galactose 1-phosphate <=> UDP-alpha-D-galactose. UDP-glucose + alpha-D-Galactose 1-phosphate <=> D-Glucose 1-phosphate + UDP-alpha-D-galactose (R00955, EC 2.7.7.12). Catalysed by UDPglucose--hexose-1-phosphate uridylyltransferase: C269_02760.

UDP-Galf biosynthesis, UDP-Glc => UDP-Galf (module M01004, complete in this genome)
Step 1: UDP-glucose <=> UDP-alpha-D-galactose (R00291, EC 5.1.3.2). Catalysed by UDP-glucose 4-epimerase: C269_01775.
Step 2: UDP-alpha-D-galactose <=> UDP-alpha-D-galactofuranose (R00505, EC 5.4.99.9). Catalysed by UDP-galactopyranose mutase: C269_03680.

Further reactions
  D-Fructose 6-phosphate <=> D-Mannose 6-phosphate. D-Mannose 6-phosphate <=> D-Fructose 6-phosphate (R00772, EC 5.3.1.8). Catalysed by mannose-6-phosphate isomerase: C269_02020.
  D-Glucosamine 6-phosphate => D-Fructose 6-phosphate. D-Glucosamine 6-phosphate + H2O <=> D-Fructose 6-phosphate + Ammonia (R00765, EC 3.5.99.6). Catalysed by glucosamine-6-phosphate deaminase: C269_07760.
  N-Acetyl-D-glucosamine 6-phosphate => D-Glucosamine 6-phosphate. N-Acetyl-D-glucosamine 6-phosphate + H2O <=> D-Glucosamine 6-phosphate + Acetate (R02059, EC 3.5.1.25). Catalysed by N-acetylglucosamine-6-phosphate deacetylase: C269_02320.
  alpha-D-Glucose 6-phosphate <=> beta-D-Fructose 6-phosphate (R02740, EC 5.3.1.9). Catalysed by glucose-6-phosphate isomerase: C269_07755.
  alpha-D-Glucose 6-phosphate <=> D-Fructose 6-phosphate (R13199, EC 5.3.1.9). Catalysed by glucose-6-phosphate isomerase: C269_07755.
  D-Glucose 1-phosphate => dTDP-glucose. dTTP + D-Glucose 1-phosphate <=> Diphosphate + dTDP-glucose (R02328, EC 2.7.7.24). Catalysed by glucose-1-phosphate thymidylyltransferase: C269_03425.
  1,4-beta-D-Xylan => D-Xylose. D-Xylose + 1,4-beta-D-Xylan <=> 1,4-beta-D-Xylan + H2O (R01433, EC 3.2.1.37). Catalysed by xylan 1,4-beta-xylosidase: C269_00810.
  UDP-L-arabinose <=> UDP-L-arabinofuranose (R09009, EC 5.4.99.9). Catalysed by UDP-galactopyranose mutase: C269_03680.
  D-Mannose => D-Mannose 6-phosphate. Protein N(pi)-phospho-L-histidine + D-Mannose <=> Protein histidine + D-Mannose 6-phosphate (R02630, EC 2.7.1.191). Catalysed by mannose PTS system EIIAB component: C269_02025; mannose PTS system EIIC component: C269_02030; mannose PTS system EIID component: C269_02035.
  D-Fructose => D-Fructose 6-phosphate. ATP + D-Fructose <=> ADP + D-Fructose 6-phosphate (R00760, EC 2.7.1.4). Catalysed by fructokinase: C269_07230.
  N-Acetyl-D-galactosamine => N-Acetyl-D-galactosamine 6-phosphate. N-Acetyl-D-galactosamine + Protein N(pi)-phospho-L-histidine <=> N-Acetyl-D-galactosamine 6-phosphate + Protein histidine (R08366, EC 2.7.1.-). Catalysed by N-acetylgalactosamine PTS system EIIA component: C269_05360.
  D-Galactosamine => D-Galactosamine 6-phosphate. D-Galactosamine + Protein N(pi)-phospho-L-histidine <=> D-Galactosamine 6-phosphate + Protein histidine (R08367, EC 2.7.1.-). Catalysed by N-acetylgalactosamine PTS system EIIA component: C269_05360.

Modules complete in this genome
  UDP-Glc biosynthesis, Glc => UDP-Glc (M00549)
  UDP-Gal biosynthesis, Gal => UDP-Gal (M00554)
  UDP-GlcNAc biosynthesis, prokaryotes, Fru-6P => UDP-GlcNAc (M00909)
  UDP-MurNAc biosynthesis, Fru-6P => UDP-MurNAc (M00995)
  UDP-Galf biosynthesis, UDP-Glc => UDP-Galf (M01004)
